Organism: Davidia involucrata
Source: MapMan bin assignment (PLAZA 5.0)

Genes assigned to this bin (1):
- Dinv22784

MapMan bin: Protein homeostasis > protein quality control > ribosome-associated chaperone activities > co-chaperone (Jjj1)
Identifier: 19.1.2.2
Parent bin: Protein homeostasis > protein quality control > ribosome-associated chaperone activities
